CO2 fixation into oxaloacetate (anapleurotic)

Organism: Populus trichocarpa
Source: PoplarCyc Gramene table (computationally predicted pathway/genome database)

Reactions in order:
1. CO2 + H2O <=> hydrogen carbonate + H+ (EC 4.2.1.1; RXN0-5224)
   enzyme: carbonate dehydratase, encoded by GDPS-48139, GDPS-46029, GDPS-50600, GDPS-47022, GDPS-48132, GDPS-48350, GDPS-45805, GDPS-46047, GDPS-50022, GDPS-46051, GDPS-46022, GDPS-50024, GDPS-50067, GDPS-48140, GDPS-49260, GDPS-52272, GDPS-46025, GDPS-50023, GDPS-46050, GDPS-50603, GDPS-46027, GDPS-46049, GDPS-46024, GDPS-48973, GDPS-46028, GDPS-47663, GDPS-47440, GDPS-45483, GDPS-53857, GDPS-46026, GDPS-46048, GDPS-50646, GDPS-52400, GDPS-46023
2. phosphoenolpyruvate + hydrogen carbonate => phosphate + oxaloacetate (EC 4.1.1.31; PEPCARBOX-RXN)
   enzyme: phosphoenolpyruvate carboxylase, encoded by GDPS-49785, GDPS-50688, GDPS-46308, GDPS-48724, GDPS-48990

Genes (39): GDPS-48139, GDPS-46029, GDPS-50600, GDPS-47022, GDPS-48132, GDPS-48350, GDPS-45805, GDPS-46047, GDPS-50022, GDPS-46051, GDPS-46022, GDPS-50024, GDPS-50067, GDPS-48140, GDPS-49260, GDPS-52272, GDPS-46025, GDPS-50023, GDPS-46050, GDPS-50603, GDPS-46027, GDPS-46049, GDPS-46024, GDPS-48973, GDPS-46028, GDPS-47663, GDPS-47440, GDPS-45483, GDPS-53857, GDPS-46026, GDPS-46048, GDPS-50646, GDPS-52400, GDPS-46023, GDPS-49785, GDPS-50688, GDPS-46308, GDPS-48724, GDPS-48990

Identifier: PWYQT-4429
Synonyms: CO2 fixation into oxaloacetic acid (anaplerotic)
Pathway class: CO2 Fixation
Evidence in the reference record: experimental
References: PMID 12913167

Summary (from the reference record of this pathway):
This anapleurotic pathway replenishes the intermediates of the TCA cycle II (plants and fungi). Whereas in the leaves of C4 and CAM plants, the phosphoenolpyruvate carboxylase catalyzes the primary fixation of atmospheric CO2, in most non-photosynthetic tissues and in the leaves of C3 plants, it is the major anapleurotic enzyme for the replenishement of intermediates of the TCA cycle via oxaloacetate. A number of genes have been identified in Arabidopsis thaliana that are predicted to encore phosphoenolpyruvate carboxylases [PMID 16283377]. However, to date, none of their gene products have been confirmed to catalyze the predicted activity.
